L-histidine degradation into L-glutamate in Micrococcus cohnii

Class: Amino-acid degradation. Proteins placed by automatic annotation (unreviewed entries).

Sub-pathway: N-formimidoyl-L-glutamate from L-histidine
Step 1 of 3: histidine ammonia-lyase (EC 4.3.1.3). Genes: HDA30_001932 (A0A7W7GQH3)
  L-histidine = trans-urocanate + NH4(+) [RHEA:21232]
Step 2 of 3: urocanate hydratase (EC 4.2.1.49). Genes: hutU (HDA30_001929, A0A7W7GQP0)
  4-imidazolone-5-propanoate = trans-urocanate + H2O [RHEA:13101]
Step 3 of 3: imidazolonepropionase (EC 3.5.2.7). Genes: hutI (HDA30_001931, A0A7W7GQF6)
  4-imidazolone-5-propanoate + H2O = N-formimidoyl-L-glutamate [RHEA:23660]

Sub-pathway: L-glutamate from N-formimidoyl-L-glutamate (hydrolase route)
Step 1 of 1: formimidoylglutamase (EC 3.5.3.8). Genes: hutG (HDA30_001933, A0A7W7M486)
  N-formimidoyl-L-glutamate + H2O = formamide + L-glutamate [RHEA:22492]
